One subsystem of EMBL GEMs Myroides odoratus DSM 2801, a genome-scale metabolic model of Myroides odoratus DSM 2801: 4 reactions and 2 genes.
The model file names no subsystems; reactions are grouped by the subsystem or pathway that their identifiers have in BiGG, VMH, KEGG or MetaCyc, so a group may be only a fragment of its pathway.

1. Quinon:iron(III) oxidoreductase
   2 Fe3+ [extracellular space] + Ubiquinol [cytosol] -> 2 Fe2+ [extracellular space] + 2 H+ [extracellular space] + Ubiquinone [cytosol]

2. NADH dehydrogenase
   3 H+ [cytosol] + NADH [cytosol] + Ubiquinone [cytosol] -> NAD+ [cytosol] + 2 H+ [extracellular space] + Ubiquinol [cytosol]
   Genes: nuoF [WP_002989015_1]

3. Cytochrome b Cytochrome c electron transfer
   Ferrocytochrome c C42H53FeN8O6S2 + Ferricytochrome c <-> Ferricytochrome b + Ferrocytochrome C  (cytosol)
   Genes: WP_002990298.1

4. Cytochrome b Menaquinone oxidoreductase
   Menaquinol 8 [cytosol] + 2 Ferricytochrome b [cytosol] -> Menaquinone 8 [cytosol] + 2 H+ [periplasm] + 2 Ferrocytochrome c C42H53FeN8O6S2 [cytosol]

Subsystem: Energy Metabolism